Glycogen metabolism in Neophocaena asiaeorientalis asiaeorientalis

Class: Glycan biosynthesis. Proteins placed by automatic annotation (unreviewed entries).

Other members. Genes: PHKA1 (A0A341ADQ3), PHKA2 (A0A341AXD2), PHKB (A0A341B1M4), LOC112403822 (A0A341BYI9)
